EMBL GEMs Pseudovibrio axinellae DSM 24994: Pentose phosphate pathway
Organism: Pseudovibrio axinellae DSM 24994
12 reactions and 10 genes.
The model file names no subsystems; reactions are grouped by the subsystem or pathway that their identifiers have in BiGG, VMH, KEGG or MetaCyc, so a group may be only a fragment of its pathway.

reaction | equation | compartment | EC | gene rule | PMID
6-phosphogluconate dehydratase | 6-Phospho-D-gluconate → 2-Dehydro-3-deoxy-D-gluconate 6-phosphate + H2O | cytosol | 4.2.1.12 | WP_068011077.1 | -
2-dehydro-3-deoxy-phosphogluconate aldolase | 2-Dehydro-3-deoxy-D-gluconate 6-phosphate → Glyceraldehyde 3-phosphate + Pyruvate | cytosol | 4.1.2.55 | WP_068002240.1 | -
Transaldolase | Glyceraldehyde 3-phosphate + Sedoheptulose 7-phosphate ⇌ D-Erythrose 4-phosphate + D-Fructose 6-phosphate | cytosol | 2.2.1.2 | WP_068004325.1 | -
Sedoheptulose 1,7-bisphosphate D-glyceraldehyde-3-phosphate-lyase | Sedoheptulose 1,7-bisphosphate ⇌ Dihydroxyacetone phosphate + D-Erythrose 4-phosphate | cytosol | 4.1.2.13 | WP_068004887.1 or WP_068010741.1 | -
Transketolase | D-Erythrose 4-phosphate + D-Xylulose 5-phosphate ⇌ D-Fructose 6-phosphate + Glyceraldehyde 3-phosphate | cytosol | 2.2.1.1 | WP_068004030.1 | -
Transketolase | Alpha-D-Ribose 5-phosphate + D-Xylulose 5-phosphate ⇌ Glyceraldehyde 3-phosphate + Sedoheptulose 7-phosphate | cytosol | 2.2.1.1 | WP_068004030.1 | -
Glucose 6-phosphate dehydrogenase | D-Glucose 6-phosphate + NADP+ ⇌ 6-phospho-D-glucono-1,5-lactone + H+ + NADPH | cytosol | 1.1.1.49 | WP_068002237.1 | -
Glucose 6 phosphate isomerase | D-Glucose 6-phosphate ⇌ Beta D glucose 6 phosphate | cytosol | 5.3.1.9 | - | -
Beta-D-Glucose-6-phosphate NADP+ 1-oxoreductase | NADP+ + Beta D glucose 6 phosphate → 6-phospho-D-glucono-1,5-lactone + H+ + NADPH | cytosol | 1.1.1.49 | WP_068002237.1 | -
Phosphogluconate dehydrogenase | 6-Phospho-D-gluconate + NADP+ → CO2 + NADPH + D-Ribulose 5-phosphate | cytosol | 1.1.1.44 | WP_068005090.1 | -
Ribulose 5-phosphate 3-epimerase | D-Ribulose 5-phosphate ⇌ D-Xylulose 5-phosphate | cytosol | 5.1.3.1 | WP_068001930.1 | -
Ribose-5-phosphate isomerase | Alpha-D-Ribose 5-phosphate ⇌ D-Ribulose 5-phosphate | cytosol | 5.3.1.6 | WP_068007137.1 | -